One subsystem of 1870995.7 (emmamglass/ProbioticsAndWomensHealth), a genome-scale metabolic model of Actinotignum timonense: 33 reactions and 8 genes.
The model file names no subsystems; reactions are grouped by the subsystem or pathway that their identifiers have in BiGG, VMH, KEGG or MetaCyc, so a group may be only a fragment of its pathway.
Identifiers like arca:HC352_04655 are KEGG genes, often of other species, which seem to stand in for this genome's matching genes.

1. (3R)-3-Hydroxypalmitoyl-[acyl-carrier-protein]:NADP+ oxidoreductase, EC 1.1.1.100, 2.3.1.85, 2.3.1.86
   R-3-hydroxypalmitoyl-acyl-carrierprotein- + NADP + 2 H+ ⇌ 3-oxohexadecanoyl-acp + NADPH  (cytosol)
   Genes: arca:HC352_04655 or asg:FB03_03380 or kyr:CVV65_07055 or sten:CCR98_15965

2. 3-oxoacyl-[acyl-carrier-protein] synthase, EC 2.3.1.179, 2.3.1.180, 2.3.1.41
   Myristoyl-ACP + Malonyl-acyl-carrierprotein- ⇌ CO2 + 3-oxohexadecanoyl-acp + ACP  (cytosol)
   Genes: asg:FB03_03380

3. Acetoacetyl-[Acyl-Carrier Protein] Synthase, EC 2.3.1.179, 2.3.1.180, 2.3.1.41
   Acetyl-ACP + Malonyl-acyl-carrierprotein- ⇌ CO2 + Acetoacetyl-ACP + ACP  (cytosol)
   Genes: asg:FB03_03380

4. (3R)-3-Hydroxybutanoyl-[acyl-carrier protein]:NADP+ oxidoreductase, EC 1.1.1.100, 2.3.1.85, 2.3.1.86
   (R)-3-Hydroxybutanoyl-[acyl-carrier protein] + NADP ⇌ Acetoacetyl-ACP + NADPH  (cytosol)
   Genes: arca:HC352_04655 or asg:FB03_03380 or kyr:CVV65_07055 or sten:CCR98_15965

5. 3-Oxoacyl-[Acyl-Carrier-Protein] Synthase Homolog, EC 2.3.1.-, 2.3.1.179, 2.3.1.41
   hexadecanoyl-acp + H+ + Malonyl-acyl-carrierprotein- ⇌ 3-Oxostearoyl-[acp] + CO2 + ACP  (cytosol)
   Genes: asg:FB03_03380

6. Beta-Ketoacyl-Acp Synthetase, EC 2.3.1.179, 2.3.1.180, 2.3.1.41
   Dodecanoyl-ACP + Malonyl-acyl-carrierprotein- ⇌ CO2 + 3-oxotetradecanoyl-acp + ACP  (cytosol)
   Genes: asg:FB03_03380

7. 3-Oxo-Meristoyl-[Acyl-Carrier Protein] Reductase, EC 1.1.1.100, 2.3.1.85, 2.3.1.86
   HMA + NADP ⇌ 3-oxotetradecanoyl-acp + NADPH  (cytosol)
   Genes: arca:HC352_04655 or asg:FB03_03380 or kyr:CVV65_07055 or sten:CCR98_15965

8. 3-oxo-dodecanoyl-[acyl-carrier protein] synthase, EC 2.3.1.179, 2.3.1.180, 2.3.1.41
   Decanoyl-ACP + Malonyl-acyl-carrierprotein- ⇌ CO2 + 3-oxododecanoyl-acp + ACP  (cytosol)
   Genes: asg:FB03_03380

9. 3-Oxo-Dodecanoyl-[Acyl-Carrier Protein] Reductase, EC 1.1.1.100, 2.3.1.85, 2.3.1.86
   D-3-Hydroxydodecanoyl-[acp] + NADP ⇌ 3-oxododecanoyl-acp + NADPH  (cytosol)
   Genes: arca:HC352_04655 or asg:FB03_03380 or kyr:CVV65_07055 or sten:CCR98_15965

10. FabD, EC 2.3.1.39, 2.3.1.85, 2.3.1.86
   H+ + Malonyl-CoA + ACP ⇌ CoA + Malonyl-acyl-carrierprotein-  (cytosol)
   Genes: asg:FB03_03380

11. 3-oxo-decanoyl-[acyl-carrier protein] synthase, EC 2.3.1.179, 2.3.1.180, 2.3.1.41
   Octanoyl-ACP + Malonyl-acyl-carrierprotein- ⇌ CO2 + 3-oxodecanoyl-acp + ACP  (cytosol)
   Genes: asg:FB03_03380

12. (3R)-3-Hydroxydecanoyl-[acyl-carrier-protein]:NADP+ oxidoreductase, EC 1.1.1.100, 2.3.1.85, 2.3.1.86
   (R)-3-Hydroxydecanoyl-[acyl-carrier protein] + NADP ⇌ 3-oxodecanoyl-acp + NADPH + H+  (cytosol)
   Genes: arca:HC352_04655 or asg:FB03_03380 or kyr:CVV65_07055 or sten:CCR98_15965

13. 3-oxoacyl-[acyl-carrier-protein] synthase III, beta-ketoacyl-ACP synthase III / 3-ketoacyl-acyl carrier protein synthase III (KAS III), EC 2.3.1.179, 2.3.1.180, 2.3.1.38
   Acetyl-CoA + ACP ⇌ CoA + Acetyl-ACP  (cytosol)
   Genes: asg:FB03_03380

14. 3-oxo-hexanoyl-[acyl-carrier protein] synthase, EC 2.3.1.179, 2.3.1.180, 2.3.1.41
   Butyryl-ACP + Malonyl-acyl-carrierprotein- ⇌ CO2 + 3-Oxohexanoyl-[acp] + ACP  (cytosol)
   Genes: asg:FB03_03380

15. 3-Hydroxyhexanoyl-[Acyl-Carrier Protein] Reductase, EC 1.1.1.100, 2.3.1.85, 2.3.1.86
   D-3-Hydroxyhexanoyl-[acp] + NADP ⇌ 3-Oxohexanoyl-[acp] + NADPH  (cytosol)
   Genes: arca:HC352_04655 or asg:FB03_03380 or kyr:CVV65_07055 or sten:CCR98_15965

16. 3-oxo-octanoyl-[acyl-carrier protein] synthase, EC 2.3.1.179, 2.3.1.180, 2.3.1.41
   H+ + Hexanoyl-ACP + Malonyl-acyl-carrierprotein- ⇌ CO2 + 3-oxooctanoyl-acp + ACP  (cytosol)
   Genes: asg:FB03_03380

17. (3R)-3-Hydroxyoctanoyl-[acyl-carrier-protein]:NADP+ oxidoreductase, EC 1.1.1.100, 2.3.1.85, 2.3.1.86
   (R)-3-Hydroxyoctanoyl-[acyl-carrier protein] + NADP ⇌ 3-oxooctanoyl-acp + NADPH + H+  (cytosol)
   Genes: arca:HC352_04655 or asg:FB03_03380 or kyr:CVV65_07055 or sten:CCR98_15965

18. ACCOACr, EC 6.4.1.2
   ATP + Acetyl-CoA + H2CO3 → Malonyl-CoA + ADP + Phosphate + H+  (cytosol)
   Genes: asg:FB03_03390

19. Acyl-Coenzyme A Ligase, EC 6.2.1.3
   Palmitate + ATP + CoA → Palmitoyl-CoA + PPi + AMP + H+  (cytosol)
   Genes: asg:FB03_00375 or actt:DDD63_07455 or asg:FB03_02990

20. Trans Dodec-2-Enoyl-[Acp] Reductase, EC 1.3.1.9, 2.3.1.86
   Dodecanoyl-ACP + NAD ⇌ (2E)-Dodecenoyl-[acp] + NADH + 2 H+  (cytosol)
   Genes: asg:FB03_03380

21. Fatty-Acid Synthase, EC 2.3.1.85, 2.3.1.86, 4.2.1.58
   D-3-Hydroxydodecanoyl-[acp] ⇌ H2O + (2E)-Dodecenoyl-[acp]  (cytosol)
   Genes: asg:FB03_03380

22. 2enoyl-acp reductase (c10:0), EC 1.3.1.9, 2.3.1.86
   Decanoyl-ACP + NAD ⇌ (2E)-Decenoyl-[acp] + NADH + 2 H+  (cytosol)
   Genes: asg:FB03_03380

23. Fatty-Acid Synthase, EC 2.3.1.85, 2.3.1.86, 4.2.1.58
   (R)-3-Hydroxydecanoyl-[acyl-carrier protein] ⇌ H2O + H+ + (2E)-Decenoyl-[acp]  (cytosol)
   Genes: asg:FB03_03380

24. Fatty-Acid Synthase, EC 2.3.1.85, 2.3.1.86, 4.2.1.58
   (R)-3-Hydroxyoctanoyl-[acyl-carrier protein] ⇌ (2E)-Octenoyl-[acp] + H2O  (cytosol)
   Genes: asg:FB03_03380

25. Trans Oct-2-Enoyl-[Acp] Reductase, EC 1.3.1.9, 2.3.1.86
   Octanoyl-ACP + NAD ⇌ NADH + H+ + (2E)-Octenoyl-[acp]  (cytosol)
   Genes: asg:FB03_03380

26. Fatty-Acid Synthase, EC 2.3.1.85, 2.3.1.86, 4.2.1.59
   HMA ⇌ (2E)-Tetradecenoyl-[acp] + H2O  (cytosol)
   Genes: asg:FB03_03380

27. C-acyltransferase(decarboxylating, oxoacyl- and enoyl-reducing), EC 1.3.1.9, 2.3.1.86
   NAD + Myristoyl-ACP ⇌ NADH + 2 H+ + (2E)-Tetradecenoyl-[acp]  (cytosol)
   Genes: asg:FB03_03380

28. 2enoyl-acp reductase (c16:0), EC 1.3.1.9, 2.3.1.86
   NAD + hexadecanoyl-acp ⇌ (2E)-Hexadecenoyl-[acp] + NADH + H+  (cytosol)
   Genes: asg:FB03_03380

29. Fatty-Acid Synthase, EC 2.3.1.85, 2.3.1.86, 4.2.1.61
   2 H+ + R-3-hydroxypalmitoyl-acyl-carrierprotein- ⇌ H2O + (2E)-Hexadecenoyl-[acp]  (cytosol)
   Genes: asg:FB03_03380

30. Trans Hex-2-Enoyl-[Acp]-Reductase, EC 1.3.1.9, 2.3.1.86
   Hexanoyl-ACP + NAD ⇌ (2E)-Hexenoyl-[acp] + NADH + H+  (cytosol)
   Genes: asg:FB03_03380

31. Fatty-Acid Synthase, EC 2.3.1.85, 2.3.1.86, 4.2.1.58
   D-3-Hydroxyhexanoyl-[acp] ⇌ H2O + (2E)-Hexenoyl-[acp]  (cytosol)
   Genes: asg:FB03_03380

32. 2enoyl-acp reductase (c4:0), EC 1.3.1.9, 2.3.1.86
   Butyryl-ACP + NAD ⇌ But-2-enoyl-[acyl-carrier protein] + NADH + 2 H+  (cytosol)
   Genes: asg:FB03_03380

33. Crotonoyl-[Acyl-Carrier-Protein] Hydratase, EC 4.2.1.58
   (R)-3-Hydroxybutanoyl-[acyl-carrier protein] ⇌ H2O + But-2-enoyl-[acyl-carrier protein]  (cytosol)
   Genes: asg:FB03_03380

Subsystem: Fatty acid biosynthesis